Carbohydrate-active enzymes of one genome, by CAZy family (locus or protein name [GenBank protein]).
Glycoside Hydrolases (GH) in 58 proteins; GlycosylTransferases (GT) in 55 proteins; Polysaccharide Lyases (PL) in 1 proteins; Carbohydrate Esterases (CE) in 4 proteins; Carbohydrate-Binding Modules (CBM) in 10 proteins

GH1 (1): FY130_14615 [UXT91067.1]
GH2 (2): FY130_05185 [UXT89171.1]; FY130_10755 [UXT90187.1]
GH3 (1): FY130_06470 (NagZ) [UXT89401.1]
GH4 (2): FY130_21965 [UXT92431.1]; FY130_21990 [UXT92436.1]
GH8 (1): FY130_20660 [UXT92183.1]
GH10 (1): FY130_09710 [UXT89993.1]
GH13 (4): FY130_25525 [UXT93272.1]; FY130_18005 (AmyA) [UXT91692.1]; FY130_01140 [UXT88441.1]; FY130_09405 [UXT89936.1]
GH16 (2): FY130_18930 [UXT91863.1]; FY130_16060 [UXT91343.1]
GH19 (2): FY130_08470 [UXT89766.1]; FY130_02930 [UXT88760.1]
GH20 (1): FY130_10860 [UXT90208.1]
GH23 (8): FY130_08215 [UXT89718.1]; FY130_26305 [UXT93318.1]; FY130_26285 [UXT93315.1]; FY130_13735 [UXT92632.1]; FY130_24695 [UXT92998.1]; FY130_08240 [UXT90816.1]; FY130_03270 [UXT88820.1]; FY130_24675 [UXT93112.1]
GH24 (1): FY130_05990 [UXT89316.1]
GH25 (2): FY130_13110 [UXT90632.1]; FY130_08255 [UXT89724.1]
GH26 (1): FY130_20635 [UXT92178.1]
GH28 (2): FY130_21125 [UXT92272.1]; FY130_13940 [UXT90938.1]
GH31 (1): FY130_20760 [UXT92203.1]
GH32 (1): FY130_02885 [UXT88753.1]
GH33 (1): FY130_18300 [UXT91746.1]
GH43 (1): FY130_23515 (fragment) [UXT92804.1]
GH51 (1): FY130_13815 [UXT90914.1]
GH102 (1): FY130_12065 [UXT90439.1]
GH103 (4): FY130_12460 [UXT90509.1]; FY130_08260 [UXT89725.1]; FY130_10315 [UXT90109.1]; FY130_16850 [UXT91491.1]
GH105 (2): FY130_13935 [UXT90937.1]; FY130_21130 [UXT92273.1]
GH140 (1): FY130_23955 [UXT92875.1]
GH144 (1): FY130_19660 (fragment) [UXT92690.1]
GH154 (1): FY130_13835 [UXT90918.1]
GHnc (5): FY130_03015 [UXT88775.1]; FY130_25660 [UXT93203.1]; FY130_10105 [UXT90068.1]; FY130_01030 [UXT88420.1]; FY130_15995 [UXT91331.1]
GT1 (2): FY130_10830 [UXT90202.1]; FY130_10840 [UXT90204.1]
GT2 (16): FY130_20650 (BcsA) [UXT92181.1]; FY130_18370 [UXT91758.1]; FY130_09715 [UXT89994.1]; FY130_18910 [UXT91859.1]; FY130_00560 [UXT88336.1]; FY130_18945 [UXT91865.1]; FY130_09025 [UXT89863.1]; FY130_21625 [UXT92367.1]; FY130_23935 [UXT92871.1]; FY130_18920 [UXT91861.1]; FY130_09720 [UXT89995.1]; FY130_15975 [UXT91327.1]; FY130_20625 [UXT92176.1]; FY130_18955 [UXT91867.1]; FY130_17055 [UXT91529.1]; FY130_18915 [UXT91860.1]
GT4 (16): FY130_23985 [UXT92881.1]; FY130_23990 [UXT93099.1]; FY130_15985 [UXT91329.1]; FY130_09415 [UXT89938.1]; FY130_16035 [UXT91339.1]; FY130_23980 [UXT92880.1]; FY130_08855 [UXT89834.1]; FY130_16030 [UXT91338.1]; FY130_21585 (fragment) [UXT92359.1]; FY130_10835 [UXT90203.1]; FY130_16025 [UXT91337.1]; FY130_10795 [UXT90195.1]; FY130_20820 [UXT92214.1]; FY130_01455 [UXT88497.1]; FY130_23950 [UXT92874.1]; FY130_04255 [UXT89001.1]
GT5 (2): FY130_22450 (GlgA) [UXT92524.1]; FY130_19025 (GlgA) [UXT91880.1]
GT19 (1): FY130_04965 (LpxB) [UXT89132.1]
GT21 (1): FY130_06940 [UXT90803.1]
GT25 (1): FY130_08005 [UXT90814.1]
GT26 (1): FY130_09730 [UXT90834.1]
GT28 (1): FY130_08150 (MurG) [UXT89706.1]
GT30 (1): FY130_01645 [UXT88530.1]
GT32 (1): FY130_02380 [UXT88659.1]
GT35 (1): FY130_19040 [UXT92684.1]
GT51 (5): FY130_16425 (PbpC) [UXT91412.1]; FY130_02830 [UXT88744.1]; FY130_12520 [UXT90520.1]; FY130_11465 (MtgA) [UXT90845.1]; FY130_04745 [UXT89092.1]
GT84+GH189+GH94 (1): FY130_11510 [UXT90333.1]
GT119 (1): FY130_08155 (FtsW) [UXT89707.1]
GT121 (1): FY130_00575 [UXT88339.1]
GTnc (3): FY130_18925 [UXT91862.1]; FY130_01775 [UXT88555.1]; FY130_01105 (fragment) [UXT88434.1]
PL15 (1): FY130_17720 [UXT91648.1]
CE4 (2): FY130_09955 [UXT90039.1]; FY130_09560 (PuuE) [UXT89966.1]
CE9 (1): FY130_10915 (NagA) [UXT90219.1]
CE11 (1): FY130_08110 [UXT89698.1]
CBM48+GH13 (5): FY130_19015 (GlgX) [UXT91878.1]; FY130_19735 (GlgX) [UXT92006.1]; FY130_19035 (GlgB) [UXT91882.1]; FY130_24135 (fragment) [UXT92900.1]; FY130_22440 (TreZ) [UXT92522.1]
CBM50 (3): FY130_03470 [UXT88857.1]; FY130_12205 (LysM) [UXT90465.1]; FY130_16810 [UXT91484.1]
CBM50+CBM50 (1): FY130_06425 [UXT89393.1]
CBM66+CBM66 (1): FY130_15180 [UXT91174.1]

Together, these records describe Agrobacterium pusense CC001.